MapMan bin: Cell cycle organisation > mitosis and meiosis > chromatin condensation > condensin I complex > component CAP-G
Species: Sorghum bicolor
Database: MapMan bin assignment (PLAZA 5.0)
Identifier: 13.3.1.2.2
Parent bin: Cell cycle organisation > mitosis and meiosis > chromatin condensation > condensin I complex

Genes assigned to this bin (1):
- LOC8061517 (condensin complex subunit 3)
